Retinol metabolism in Sapajus apella

Class: Cofactor metabolism. Proteins placed by automatic annotation (unreviewed entries).

Member: NADP-retinol dehydrogenase (EC 1.1.1.300). Genes: RDH10 (A0A6J3HAZ6)
  all-trans-retinol + NADP(+) = all-trans-retinal + NADPH + H(+) [RHEA:25033]
Member: hydroperoxy icosatetraenoate dehydratase (EC 4.2.1.152). Genes: LOC116546925 (A0A6J3HG53)
  all-trans-retinol + reduced [NADPH--hemoprotein reductase] + O2 = all-trans-retinal + oxidized [NADPH--hemoprotein reductase] + 2 H2O + H(+) [RHEA:42092]
  estrone + reduced [NADPH--hemoprotein reductase] + O2 = 2-hydroxyestrone + oxidized [NADPH--hemoprotein reductase] + H2O + H(+) [RHEA:47208]
  17beta-estradiol + reduced [NADPH--hemoprotein reductase] + O2 = 2-hydroxy-17beta-estradiol + oxidized [NADPH--hemoprotein reductase] + H2O + H(+) [RHEA:47212]
  estrone + reduced [NADPH--hemoprotein reductase] + O2 = 4-hydroxyestrone + oxidized [NADPH--hemoprotein reductase] + H2O + H(+) [RHEA:47292]
  17beta-estradiol + reduced [NADPH--hemoprotein reductase] + O2 = 4-hydroxy-17beta-estradiol + oxidized [NADPH--hemoprotein reductase] + H2O + H(+) [RHEA:47280]
  (4Z,7Z,10Z,13Z,16Z,19Z)-docosahexaenoate + reduced [NADPH--hemoprotein reductase] + O2 = (19R,20S)-epoxy-(4Z,7Z,10Z,13Z,16Z)-docosapentaenoate + oxidized [NADPH--hemoprotein reductase] + H2O + H(+) [RHEA:52120]
  (5Z,8Z,11Z,14Z)-eicosatetraenoate + reduced [NADPH--hemoprotein reductase] + O2 = (14R,15S)-epoxy-(5Z,8Z,11Z)-eicosatrienoate + oxidized [NADPH--hemoprotein reductase] + H2O + H(+) [RHEA:49860]
  (5Z,8Z,11Z,14Z)-eicosatetraenoate + reduced [NADPH--hemoprotein reductase] + O2 = (14S,15R)-epoxy-(5Z,8Z,11Z)-eicosatrienoate + oxidized [NADPH--hemoprotein reductase] + H2O + H(+) [RHEA:49856]
  all-trans-retinal + reduced [NADPH--hemoprotein reductase] + O2 = all-trans-retinoate + oxidized [NADPH--hemoprotein reductase] + H2O + 2 H(+) [RHEA:42088]
  (5S)-hydroperoxy-(6E,8Z,11Z,14Z)-eicosatetraenoate = 5-oxo-(6E,8Z,11Z,14Z)-eicosatetraenoate + H2O [RHEA:48632]
  (15S)-hydroperoxy-(5Z,8Z,11Z,13E)-eicosatetraenoate = 15-oxo-(5Z,8Z,11Z,13E)-eicosatetraenoate + H2O [RHEA:48636]
  (12S)-hydroperoxy-(5Z,8Z,10E,14Z)-eicosatetraenoate = 12-oxo-(5Z,8Z,10E,14Z)-eicosatetraenoate + H2O [RHEA:37947]
  (13S)-hydroperoxy-(9Z,11E)-octadecadienoate = 13-oxo-(9Z,11E)-octadecadienoate + H2O [RHEA:48716]
  (5Z,8Z,11Z,14Z,17Z)-eicosapentaenoate + reduced [NADPH--hemoprotein reductase] + O2 = (17R,18S)-epoxy-(5Z,8Z,11Z,14Z)-eicosatetraenoate + oxidized [NADPH--hemoprotein reductase] + H2O + H(+) [RHEA:39779]
  (5Z,8Z,11Z,14Z)-eicosatetraenoate + reduced [NADPH--hemoprotein reductase] + O2 = 19-hydroxy-(5Z,8Z,11Z,14Z)-eicosatetraenoate + oxidized [NADPH--hemoprotein reductase] + H2O + H(+) [RHEA:39759]
Member: hydroperoxy icosatetraenoate dehydratase (EC 4.2.1.152). Genes: LOC116548262 (A0A6J3HHZ0)
  all-trans-retinol + reduced [NADPH--hemoprotein reductase] + O2 = all-trans-retinal + oxidized [NADPH--hemoprotein reductase] + 2 H2O + H(+) [RHEA:42092]
  estrone + reduced [NADPH--hemoprotein reductase] + O2 = 2-hydroxyestrone + oxidized [NADPH--hemoprotein reductase] + H2O + H(+) [RHEA:47208]
  estrone + reduced [NADPH--hemoprotein reductase] + O2 = 4-hydroxyestrone + oxidized [NADPH--hemoprotein reductase] + H2O + H(+) [RHEA:47292]
  17beta-estradiol + reduced [NADPH--hemoprotein reductase] + O2 = 2-hydroxy-17beta-estradiol + oxidized [NADPH--hemoprotein reductase] + H2O + H(+) [RHEA:47212]
  17beta-estradiol + reduced [NADPH--hemoprotein reductase] + O2 = 4-hydroxy-17beta-estradiol + oxidized [NADPH--hemoprotein reductase] + H2O + H(+) [RHEA:47280]
  (5Z,8Z,11Z,14Z)-eicosatetraenoate + reduced [NADPH--hemoprotein reductase] + O2 = (14S,15R)-epoxy-(5Z,8Z,11Z)-eicosatrienoate + oxidized [NADPH--hemoprotein reductase] + H2O + H(+) [RHEA:49856]
  (4Z,7Z,10Z,13Z,16Z,19Z)-docosahexaenoate + reduced [NADPH--hemoprotein reductase] + O2 = (19R,20S)-epoxy-(4Z,7Z,10Z,13Z,16Z)-docosapentaenoate + oxidized [NADPH--hemoprotein reductase] + H2O + H(+) [RHEA:52120]
  (5Z,8Z,11Z,14Z)-eicosatetraenoate + reduced [NADPH--hemoprotein reductase] + O2 = (14R,15S)-epoxy-(5Z,8Z,11Z)-eicosatrienoate + oxidized [NADPH--hemoprotein reductase] + H2O + H(+) [RHEA:49860]
  all-trans-retinal + reduced [NADPH--hemoprotein reductase] + O2 = all-trans-retinoate + oxidized [NADPH--hemoprotein reductase] + H2O + 2 H(+) [RHEA:42088]
  (13S)-hydroperoxy-(9Z,11E)-octadecadienoate = 13-oxo-(9Z,11E)-octadecadienoate + H2O [RHEA:48716]
  (12S)-hydroperoxy-(5Z,8Z,10E,14Z)-eicosatetraenoate = 12-oxo-(5Z,8Z,10E,14Z)-eicosatetraenoate + H2O [RHEA:37947]
  (15S)-hydroperoxy-(5Z,8Z,11Z,13E)-eicosatetraenoate = 15-oxo-(5Z,8Z,11Z,13E)-eicosatetraenoate + H2O [RHEA:48636]
  (5S)-hydroperoxy-(6E,8Z,11Z,14Z)-eicosatetraenoate = 5-oxo-(6E,8Z,11Z,14Z)-eicosatetraenoate + H2O [RHEA:48632]
  (5Z,8Z,11Z,14Z,17Z)-eicosapentaenoate + reduced [NADPH--hemoprotein reductase] + O2 = (17R,18S)-epoxy-(5Z,8Z,11Z,14Z)-eicosatetraenoate + oxidized [NADPH--hemoprotein reductase] + H2O + H(+) [RHEA:39779]
  (5Z,8Z,11Z,14Z)-eicosatetraenoate + reduced [NADPH--hemoprotein reductase] + O2 = 19-hydroxy-(5Z,8Z,11Z,14Z)-eicosatetraenoate + oxidized [NADPH--hemoprotein reductase] + H2O + H(+) [RHEA:39759]
Member: hydroperoxy icosatetraenoate dehydratase (EC 4.2.1.152). Genes: LOC116527691 (A0A6J3F537)
  all-trans-retinol + reduced [NADPH--hemoprotein reductase] + O2 = all-trans-retinal + oxidized [NADPH--hemoprotein reductase] + 2 H2O + H(+) [RHEA:42092]
  estrone + reduced [NADPH--hemoprotein reductase] + O2 = 2-hydroxyestrone + oxidized [NADPH--hemoprotein reductase] + H2O + H(+) [RHEA:47208]
  estrone + reduced [NADPH--hemoprotein reductase] + O2 = 4-hydroxyestrone + oxidized [NADPH--hemoprotein reductase] + H2O + H(+) [RHEA:47292]
  17beta-estradiol + reduced [NADPH--hemoprotein reductase] + O2 = 2-hydroxy-17beta-estradiol + oxidized [NADPH--hemoprotein reductase] + H2O + H(+) [RHEA:47212]
  (5Z,8Z,11Z,14Z)-eicosatetraenoate + reduced [NADPH--hemoprotein reductase] + O2 = (14S,15R)-epoxy-(5Z,8Z,11Z)-eicosatrienoate + oxidized [NADPH--hemoprotein reductase] + H2O + H(+) [RHEA:49856]
  (5Z,8Z,11Z,14Z)-eicosatetraenoate + reduced [NADPH--hemoprotein reductase] + O2 = (14R,15S)-epoxy-(5Z,8Z,11Z)-eicosatrienoate + oxidized [NADPH--hemoprotein reductase] + H2O + H(+) [RHEA:49860]
  (4Z,7Z,10Z,13Z,16Z,19Z)-docosahexaenoate + reduced [NADPH--hemoprotein reductase] + O2 = (19R,20S)-epoxy-(4Z,7Z,10Z,13Z,16Z)-docosapentaenoate + oxidized [NADPH--hemoprotein reductase] + H2O + H(+) [RHEA:52120]
  17beta-estradiol + reduced [NADPH--hemoprotein reductase] + O2 = 4-hydroxy-17beta-estradiol + oxidized [NADPH--hemoprotein reductase] + H2O + H(+) [RHEA:47280]
  all-trans-retinal + reduced [NADPH--hemoprotein reductase] + O2 = all-trans-retinoate + oxidized [NADPH--hemoprotein reductase] + H2O + 2 H(+) [RHEA:42088]
  (5S)-hydroperoxy-(6E,8Z,11Z,14Z)-eicosatetraenoate = 5-oxo-(6E,8Z,11Z,14Z)-eicosatetraenoate + H2O [RHEA:48632]
  (15S)-hydroperoxy-(5Z,8Z,11Z,13E)-eicosatetraenoate = 15-oxo-(5Z,8Z,11Z,13E)-eicosatetraenoate + H2O [RHEA:48636]
  (12S)-hydroperoxy-(5Z,8Z,10E,14Z)-eicosatetraenoate = 12-oxo-(5Z,8Z,10E,14Z)-eicosatetraenoate + H2O [RHEA:37947]
  (13S)-hydroperoxy-(9Z,11E)-octadecadienoate = 13-oxo-(9Z,11E)-octadecadienoate + H2O [RHEA:48716]
  (5Z,8Z,11Z,14Z,17Z)-eicosapentaenoate + reduced [NADPH--hemoprotein reductase] + O2 = (17R,18S)-epoxy-(5Z,8Z,11Z,14Z)-eicosatetraenoate + oxidized [NADPH--hemoprotein reductase] + H2O + H(+) [RHEA:39779]
  (5Z,8Z,11Z,14Z)-eicosatetraenoate + reduced [NADPH--hemoprotein reductase] + O2 = 19-hydroxy-(5Z,8Z,11Z,14Z)-eicosatetraenoate + oxidized [NADPH--hemoprotein reductase] + H2O + H(+) [RHEA:39759]
Member: hydroperoxy icosatetraenoate dehydratase (EC 4.2.1.152). Genes: LOC116527691 (A0A6J3F5G8)
  all-trans-retinol + reduced [NADPH--hemoprotein reductase] + O2 = all-trans-retinal + oxidized [NADPH--hemoprotein reductase] + 2 H2O + H(+) [RHEA:42092]
  17beta-estradiol + reduced [NADPH--hemoprotein reductase] + O2 = 2-hydroxy-17beta-estradiol + oxidized [NADPH--hemoprotein reductase] + H2O + H(+) [RHEA:47212]
  estrone + reduced [NADPH--hemoprotein reductase] + O2 = 2-hydroxyestrone + oxidized [NADPH--hemoprotein reductase] + H2O + H(+) [RHEA:47208]
  estrone + reduced [NADPH--hemoprotein reductase] + O2 = 4-hydroxyestrone + oxidized [NADPH--hemoprotein reductase] + H2O + H(+) [RHEA:47292]
  17beta-estradiol + reduced [NADPH--hemoprotein reductase] + O2 = 4-hydroxy-17beta-estradiol + oxidized [NADPH--hemoprotein reductase] + H2O + H(+) [RHEA:47280]
  (5Z,8Z,11Z,14Z)-eicosatetraenoate + reduced [NADPH--hemoprotein reductase] + O2 = (14R,15S)-epoxy-(5Z,8Z,11Z)-eicosatrienoate + oxidized [NADPH--hemoprotein reductase] + H2O + H(+) [RHEA:49860]
  (5Z,8Z,11Z,14Z)-eicosatetraenoate + reduced [NADPH--hemoprotein reductase] + O2 = (14S,15R)-epoxy-(5Z,8Z,11Z)-eicosatrienoate + oxidized [NADPH--hemoprotein reductase] + H2O + H(+) [RHEA:49856]
  (4Z,7Z,10Z,13Z,16Z,19Z)-docosahexaenoate + reduced [NADPH--hemoprotein reductase] + O2 = (19R,20S)-epoxy-(4Z,7Z,10Z,13Z,16Z)-docosapentaenoate + oxidized [NADPH--hemoprotein reductase] + H2O + H(+) [RHEA:52120]
  all-trans-retinal + reduced [NADPH--hemoprotein reductase] + O2 = all-trans-retinoate + oxidized [NADPH--hemoprotein reductase] + H2O + 2 H(+) [RHEA:42088]
  (12S)-hydroperoxy-(5Z,8Z,10E,14Z)-eicosatetraenoate = 12-oxo-(5Z,8Z,10E,14Z)-eicosatetraenoate + H2O [RHEA:37947]
  (13S)-hydroperoxy-(9Z,11E)-octadecadienoate = 13-oxo-(9Z,11E)-octadecadienoate + H2O [RHEA:48716]
  (5S)-hydroperoxy-(6E,8Z,11Z,14Z)-eicosatetraenoate = 5-oxo-(6E,8Z,11Z,14Z)-eicosatetraenoate + H2O [RHEA:48632]
  (15S)-hydroperoxy-(5Z,8Z,11Z,13E)-eicosatetraenoate = 15-oxo-(5Z,8Z,11Z,13E)-eicosatetraenoate + H2O [RHEA:48636]
  (5Z,8Z,11Z,14Z,17Z)-eicosapentaenoate + reduced [NADPH--hemoprotein reductase] + O2 = (17R,18S)-epoxy-(5Z,8Z,11Z,14Z)-eicosatetraenoate + oxidized [NADPH--hemoprotein reductase] + H2O + H(+) [RHEA:39779]
  (5Z,8Z,11Z,14Z)-eicosatetraenoate + reduced [NADPH--hemoprotein reductase] + O2 = 19-hydroxy-(5Z,8Z,11Z,14Z)-eicosatetraenoate + oxidized [NADPH--hemoprotein reductase] + H2O + H(+) [RHEA:39759]
Member: hydroperoxy icosatetraenoate dehydratase (EC 4.2.1.152). Genes: LOC116547279 (A0A6J3HGH7)
  all-trans-retinol + reduced [NADPH--hemoprotein reductase] + O2 = all-trans-retinal + oxidized [NADPH--hemoprotein reductase] + 2 H2O + H(+) [RHEA:42092]
  17beta-estradiol + reduced [NADPH--hemoprotein reductase] + O2 = 2-hydroxy-17beta-estradiol + oxidized [NADPH--hemoprotein reductase] + H2O + H(+) [RHEA:47212]
  estrone + reduced [NADPH--hemoprotein reductase] + O2 = 4-hydroxyestrone + oxidized [NADPH--hemoprotein reductase] + H2O + H(+) [RHEA:47292]
  estrone + reduced [NADPH--hemoprotein reductase] + O2 = 2-hydroxyestrone + oxidized [NADPH--hemoprotein reductase] + H2O + H(+) [RHEA:47208]
  (5Z,8Z,11Z,14Z)-eicosatetraenoate + reduced [NADPH--hemoprotein reductase] + O2 = (14S,15R)-epoxy-(5Z,8Z,11Z)-eicosatrienoate + oxidized [NADPH--hemoprotein reductase] + H2O + H(+) [RHEA:49856]
  (5Z,8Z,11Z,14Z)-eicosatetraenoate + reduced [NADPH--hemoprotein reductase] + O2 = (14R,15S)-epoxy-(5Z,8Z,11Z)-eicosatrienoate + oxidized [NADPH--hemoprotein reductase] + H2O + H(+) [RHEA:49860]
  17beta-estradiol + reduced [NADPH--hemoprotein reductase] + O2 = 4-hydroxy-17beta-estradiol + oxidized [NADPH--hemoprotein reductase] + H2O + H(+) [RHEA:47280]
  (4Z,7Z,10Z,13Z,16Z,19Z)-docosahexaenoate + reduced [NADPH--hemoprotein reductase] + O2 = (19R,20S)-epoxy-(4Z,7Z,10Z,13Z,16Z)-docosapentaenoate + oxidized [NADPH--hemoprotein reductase] + H2O + H(+) [RHEA:52120]
  all-trans-retinal + reduced [NADPH--hemoprotein reductase] + O2 = all-trans-retinoate + oxidized [NADPH--hemoprotein reductase] + H2O + 2 H(+) [RHEA:42088]
  (13S)-hydroperoxy-(9Z,11E)-octadecadienoate = 13-oxo-(9Z,11E)-octadecadienoate + H2O [RHEA:48716]
  (5S)-hydroperoxy-(6E,8Z,11Z,14Z)-eicosatetraenoate = 5-oxo-(6E,8Z,11Z,14Z)-eicosatetraenoate + H2O [RHEA:48632]
  (12S)-hydroperoxy-(5Z,8Z,10E,14Z)-eicosatetraenoate = 12-oxo-(5Z,8Z,10E,14Z)-eicosatetraenoate + H2O [RHEA:37947]
  (15S)-hydroperoxy-(5Z,8Z,11Z,13E)-eicosatetraenoate = 15-oxo-(5Z,8Z,11Z,13E)-eicosatetraenoate + H2O [RHEA:48636]
  (5Z,8Z,11Z,14Z,17Z)-eicosapentaenoate + reduced [NADPH--hemoprotein reductase] + O2 = (17R,18S)-epoxy-(5Z,8Z,11Z,14Z)-eicosatetraenoate + oxidized [NADPH--hemoprotein reductase] + H2O + H(+) [RHEA:39779]
  (5Z,8Z,11Z,14Z)-eicosatetraenoate + reduced [NADPH--hemoprotein reductase] + O2 = 19-hydroxy-(5Z,8Z,11Z,14Z)-eicosatetraenoate + oxidized [NADPH--hemoprotein reductase] + H2O + H(+) [RHEA:39759]
Member: hydroperoxy icosatetraenoate dehydratase (EC 4.2.1.152). Genes: LOC116548609 (A0A6J3HH75)
  all-trans-retinol + reduced [NADPH--hemoprotein reductase] + O2 = all-trans-retinal + oxidized [NADPH--hemoprotein reductase] + 2 H2O + H(+) [RHEA:42092]
  estrone + reduced [NADPH--hemoprotein reductase] + O2 = 4-hydroxyestrone + oxidized [NADPH--hemoprotein reductase] + H2O + H(+) [RHEA:47292]
  estrone + reduced [NADPH--hemoprotein reductase] + O2 = 2-hydroxyestrone + oxidized [NADPH--hemoprotein reductase] + H2O + H(+) [RHEA:47208]
  17beta-estradiol + reduced [NADPH--hemoprotein reductase] + O2 = 2-hydroxy-17beta-estradiol + oxidized [NADPH--hemoprotein reductase] + H2O + H(+) [RHEA:47212]
  17beta-estradiol + reduced [NADPH--hemoprotein reductase] + O2 = 4-hydroxy-17beta-estradiol + oxidized [NADPH--hemoprotein reductase] + H2O + H(+) [RHEA:47280]
  (4Z,7Z,10Z,13Z,16Z,19Z)-docosahexaenoate + reduced [NADPH--hemoprotein reductase] + O2 = (19R,20S)-epoxy-(4Z,7Z,10Z,13Z,16Z)-docosapentaenoate + oxidized [NADPH--hemoprotein reductase] + H2O + H(+) [RHEA:52120]
  (5Z,8Z,11Z,14Z)-eicosatetraenoate + reduced [NADPH--hemoprotein reductase] + O2 = (14R,15S)-epoxy-(5Z,8Z,11Z)-eicosatrienoate + oxidized [NADPH--hemoprotein reductase] + H2O + H(+) [RHEA:49860]
  (5Z,8Z,11Z,14Z)-eicosatetraenoate + reduced [NADPH--hemoprotein reductase] + O2 = (14S,15R)-epoxy-(5Z,8Z,11Z)-eicosatrienoate + oxidized [NADPH--hemoprotein reductase] + H2O + H(+) [RHEA:49856]
  all-trans-retinal + reduced [NADPH--hemoprotein reductase] + O2 = all-trans-retinoate + oxidized [NADPH--hemoprotein reductase] + H2O + 2 H(+) [RHEA:42088]
  (12S)-hydroperoxy-(5Z,8Z,10E,14Z)-eicosatetraenoate = 12-oxo-(5Z,8Z,10E,14Z)-eicosatetraenoate + H2O [RHEA:37947]
  (15S)-hydroperoxy-(5Z,8Z,11Z,13E)-eicosatetraenoate = 15-oxo-(5Z,8Z,11Z,13E)-eicosatetraenoate + H2O [RHEA:48636]
  (5S)-hydroperoxy-(6E,8Z,11Z,14Z)-eicosatetraenoate = 5-oxo-(6E,8Z,11Z,14Z)-eicosatetraenoate + H2O [RHEA:48632]
  (13S)-hydroperoxy-(9Z,11E)-octadecadienoate = 13-oxo-(9Z,11E)-octadecadienoate + H2O [RHEA:48716]
  (5Z,8Z,11Z,14Z,17Z)-eicosapentaenoate + reduced [NADPH--hemoprotein reductase] + O2 = (17R,18S)-epoxy-(5Z,8Z,11Z,14Z)-eicosatetraenoate + oxidized [NADPH--hemoprotein reductase] + H2O + H(+) [RHEA:39779]
  (5Z,8Z,11Z,14Z)-eicosatetraenoate + reduced [NADPH--hemoprotein reductase] + O2 = 19-hydroxy-(5Z,8Z,11Z,14Z)-eicosatetraenoate + oxidized [NADPH--hemoprotein reductase] + H2O + H(+) [RHEA:39759]
